Organism: Canis familiaris

Inferred computationally, by protein orthology, from the curated human pathway; names of forms and residue numbers follow that pathway's proteins.

Steps in order:

Step 1: FOXO1,FOXO3,FOXO4 bind p-2S-SMAD2/3:SMAD4
Reaction: FOXO1,FOXO3,FOXO4 + p-2S-SMAD2,3:SMAD4 → FOXO1,FOXO3,FOXO4:p-2S-SMAD2/3:SMAD4
Location: nucleoplasm
Where:
  FOXO1,FOXO3,FOXO4 = any of FOXO1, FOXO3, FOXO4
  p-2S-SMAD2,3:SMAD4 = any of p-2S-SMAD3:p-2S-SMAD3:SMAD4, p-2S-SMAD2:p-2S-SMAD2:SMAD4, p-2S-SMAD2:p-2S-SMAD3:SMAD4
  p-2S-SMAD3:p-2S-SMAD3:SMAD4 = complex of 2 phospho-Madh3 {O-phospho-L-serine at 423, O-phospho-L-serine at 425}, SMAD4
  p-2S-SMAD2:p-2S-SMAD2:SMAD4 = complex of SMAD4, 2 phospho-SMAD2 {O-phospho-L-serine at 465, O-phospho-L-serine at 467}
  p-2S-SMAD2:p-2S-SMAD3:SMAD4 = complex of SMAD4, phospho-Madh3 {O-phospho-L-serine at 423, O-phospho-L-serine at 425}, phospho-SMAD2 {O-phospho-L-serine at 465, O-phospho-L-serine at 467}
  FOXO1,FOXO3,FOXO4:p-2S-SMAD2/3:SMAD4 = complex of FOXO1,FOXO3,FOXO4, p-2S-SMAD2,3:SMAD4
PMID: 15084259
Follows, from another pathway: The SMAD2/3:SMAD4 complex transfers to the nucleus
Leads to: step 2

Step 2: FOXG1 binds FOXO:SMAD complexes
Reaction: FOXO3,(FOXO1,FOXO4):p-2S-SMAD2/3:SMAD4 + FOXG1 → FOXG1:FOXO3,(FOXO1,FOXO4):p-2S-SMAD2/3:SMAD4
Location: nucleoplasm
Where:
  FOXO3,(FOXO1,FOXO4):p-2S-SMAD2/3:SMAD4 = complex of FOXO3,(FOXO1,FOXO4), p-2S-SMAD2,3:SMAD4
  FOXO3,(FOXO1,FOXO4) = any of FOXO3, FOXO1, FOXO4
  FOXG1:FOXO3,(FOXO1,FOXO4):p-2S-SMAD2/3:SMAD4 = complex of FOXO3,(FOXO1,FOXO4):p-2S-SMAD2/3:SMAD4, FOXG1
PMID: 15084259

Genes (7): FOXG1, FOXO1, FOXO3, FOXO4, Madh3, SMAD2, SMAD4

Pathway: FOXO-mediated transcription of cell cycle genes
Reactome R-CFA-9617828

Parent pathway: FOXO-mediated transcription

PMID: 15084259, 23918930, 11964479, 18787071, 21159781, 14734530, 15458387, 11884591, 24452601, 10783894, 17353275, 21196578, 11094066, 24047697, 18375530, 16493026, 14966295, 18444242, 23580232, 16885393, 12048180, 25843800